EMBL GEMs Oceanobacillus timonensis Marseille P3532: 4 hydroxyphenylacetate catabolism
Organism: Oceanobacillus timonensis Marseille P3532
4 reactions and 1 gene.
The model file names no subsystems; reactions are grouped by the subsystem or pathway that their identifiers have in BiGG, VMH, KEGG or MetaCyc, so a group may be only a fragment of its pathway.

- FADH2 + O2 + 4-Hydroxyphenylacetate → FAD + H2O + 3-4-Dihydroxyphenylacetate in the cytosol. 4 hydroxyphenylacetate 3 monooxygenase FADH2 (EC 1.14.14.9), no gene assigned.
- O2 + 3-4-Dihydroxyphenylacetate → H+ + 2-Hydroxy-5-carboxymethylmuconate-Semialdehyde in the cytosol. 3 4 dihydroxyphenylacetate 2 3 dioxygenase (EC 1.13.11.15), no gene assigned.
- 5-Carboxymethyl-2-hydroxymuconate → 5-Carboxy-2-oxohept-3-enedioate in the cytosol. 5 carboxymethyl 2 hydroxymuconate delta isomerase (EC 5.3.3.10), no gene assigned.
- H+ + 5-Carboxy-2-oxohept-3-enedioate → CO2 + 2-Hydroxyhepta-2-4-dienedioate in the cytosol. 5 carboxy 2 oxohept 3 enedioate decarboxylation, encoded by WP_080873365.1.